One subsystem of EMBL GEMs Desulfuromusa kysingii DSM 7343, a genome-scale metabolic model of Desulfuromusa kysingii DSM 7343: 58 reactions and 41 genes.
The model file names no subsystems; reactions are grouped by the subsystem or pathway that their identifiers have in BiGG, VMH, KEGG or MetaCyc, so a group may be only a fragment of its pathway.

1. Adenylate kinase, EC 2.7.4.3
   AMP + ATP <=> 2 ADP  (cytosol)
   Genes: WP_092344546.1

2. Adentylate kinase (GTP), EC 2.7.4.4
   AMP + GTP <=> ADP + GDP  (cytosol)
   Genes: WP_092344546.1

3. Adentylate kinase (ITP)
   AMP + ITP <=> ADP + IDP  (cytosol)
   Genes: WP_092344546.1

4. Adenosine kinase, EC 2.7.1.74
   Adenosine + ATP => ADP + AMP + H+  (cytosol)
   Genes: WP_092344546.1 or WP_092348130.1

5. AMP nucleosidase, EC 3.2.2.4
   AMP + H2O => Adenine + Alpha-D-Ribose 5-phosphate  (cytosol)
   Genes: WP_092345049.1

6. Adenine phosphoribosyltransferase, EC 2.4.2.8
   Adenine + 5-Phospho-alpha-D-ribose 1-diphosphate => AMP + Diphosphate  (cytosol)
   Genes: WP_092344583.1 or WP_092349956.1

7. Cytosine deaminase, EC 3.5.4.1
   Cytosine + H+ + H2O => Ammonium + Uracil  (cytosol)
   Genes: WP_092350508.1

8. Uracil phosphoribosyltransferase, EC 2.4.2.9
   5-Phospho-alpha-D-ribose 1-diphosphate + Uracil => Diphosphate + UMP  (cytosol)
   Genes: WP_092344898.1 or WP_092348302.1

9. 5'-nucleotidase (UMP), EC 3.1.3.5
   H2O + UMP => Phosphate + Uridine  (cytosol)
   Genes: WP_092345498.1

10. UMP kinase, EC 2.7.4.4
   ATP + UMP <=> ADP + UDP  (cytosol)
   Genes: WP_092345598.1

11. Cytidylate kinase (CMP), EC 2.7.4.25
   ATP + CMP <=> ADP + CDP  (cytosol)
   Genes: WP_092345716.1

12. Nucleoside-diphosphate kinase (ATP:CDP), EC 2.7.4.6
   ATP + CDP <=> ADP + CTP  (cytosol)
   Genes: WP_092349833.1

13. Nucleoside-triphosphatase (CTP), EC 3.6.1.5
   CTP + H2O => CDP + H+ + Phosphate  (cytosol)
   Genes: WP_092350719.1

14. Ribonucleoside-diphosphate reductase (CDP), EC 1.17.4.1
   CDP + Reduced thioredoxin => DCDP + H2O + Oxidized thioredoxin  (cytosol)
   Genes: WP_092345321.1 or WP_092346125.1 or (WP_092344273.1 and WP_092344274.1)

15. Cytidylate kinase (dCMP), EC 2.7.4.25
   ATP + DCMP <=> ADP + DCDP  (cytosol)
   Genes: WP_092345716.1

16. Nucleoside-diphosphate kinase (ATP:dCDP), EC 2.7.4.6
   ATP + DCDP <=> ADP + DCTP  (cytosol)
   Genes: WP_092349833.1

17. DCTP deaminase, EC 3.5.4.13
   DCTP + H+ + H2O => DUTP + Ammonium  (cytosol)
   Genes: WP_092348539.1

18. DUTP diphosphatase, EC 3.6.1.23
   DUTP + H2O => DUMP + H+ + Diphosphate  (cytosol)
   Genes: WP_092349865.1

19. Thymidylate synthase, EC 2.1.1.45
   DUMP + 5,10-Methylenetetrahydrofolate => 7,8-Dihydrofolate + DTMP  (cytosol)
   Genes: WP_092348674.1

20. DTMP kinase, EC 2.7.4.9
   ATP + DTMP <=> ADP + DTDP  (cytosol)

21. Nucleoside-diphosphate kinase (ATP:dTDP), EC 2.7.4.6
   ATP + DTDP <=> ADP + DTTP  (cytosol)
   Genes: WP_092349833.1

22. Nucleoside triphosphate pyrophosphorylase (dttp), EC 3.6.1.19
   DTTP + H2O => DTMP + H+ + Diphosphate  (cytosol)
   Genes: WP_092349889.1

23. Nucleoside-diphosphate kinase (ATP:dUDP), EC 2.7.4.6
   ATP + DUDP <=> ADP + DUTP  (cytosol)
   Genes: WP_092349833.1

24. Nucleoside triphosphate pyrophosphorylase (dctp), EC 3.6.1.65
   DCTP + H2O => DCMP + H+ + Diphosphate  (cytosol)
   Genes: WP_092349889.1

25. Nucleoside triphosphate pyrophosphorylase (ctp), EC 3.6.1.8
   CTP + H2O => CMP + H+ + Diphosphate  (cytosol)
   Genes: WP_092349889.1

26. Ribonucleoside triphosphate reductase  CTP, EC 1.17.4.2
   CTP + Reduced thioredoxin => DCTP + H2O + Oxidized thioredoxin  (cytosol)
   Genes: WP_092344102.1

27. Diguanylate cyclase
   2 GTP => 2 Diphosphate + Cyclic diguanosine monophosphate  (cytosol)
   Genes: WP_092343956.1 or WP_092344044.1 or WP_092344276.1 or WP_092345429.1 or WP_092346065.1 or WP_092347554.1 or WP_092348779.1 or WP_092349115.1 or WP_092349483.1 or WP_092350871.1

28. GTP diphosphohydrolase, EC 3.6.1.5
   GTP + 2 H2O => GMP + 2 H+ + 2 Phosphate  (cytosol)
   Genes: WP_092349973.1

29. Guanylate kinase (GMP:ATP), EC 2.7.4.8
   ATP + GMP <=> ADP + GDP  (cytosol)
   Genes: WP_092349766.1

30. GTP amine hydrolysis (spontaneous)
   GTP + H+ + H2O => Ammonium + XTP  (cytosol)
   Genes: none (spontaneous)

31. Nucleoside triphosphate pyrophosphorylase (xtp), EC 3.6.1.66
   H2O + XTP => H+ + Diphosphate + Xanthosine 5'-phosphate  (cytosol)
   Genes: WP_092349829.1

32. Guanine phosphoribosyltransferase, EC 2.4.2.8
   Guanine + 5-Phospho-alpha-D-ribose 1-diphosphate => GMP + Diphosphate  (cytosol)
   Genes: WP_092344583.1

33. Hypoxanthine phosphoribosyltransferase (Hypoxanthine), EC 2.4.2.8
   Hypoxanthine + 5-Phospho-alpha-D-ribose 1-diphosphate => IMP + Diphosphate  (cytosol)
   Genes: WP_092344583.1

34. Linear diguanylate phosphodiesterase
   H2O + 5-Phosphoguanylyl(3->5)guanosine => 2 GMP + H+  (cytosol)

35. Nucleoside-diphosphate kinase (ATP:GDP), EC 2.7.4.6
   ATP + GDP <=> ADP + GTP  (cytosol)
   Genes: WP_092349833.1

36. Nucleoside-diphosphate kinase (ATP:UDP), EC 2.7.4.6
   ATP + UDP <=> ADP + UTP  (cytosol)
   Genes: WP_092349833.1

37. Nucleoside triphosphate pyrophosphorylase (utp), EC 3.6.1.8
   H2O + UTP => H+ + Diphosphate + UMP  (cytosol)
   Genes: WP_092349889.1

38. Ribonucleoside triphosphate reductase  UTP, EC 1.17.4.2
   Reduced thioredoxin + UTP => DUTP + H2O + Oxidized thioredoxin  (cytosol)
   Genes: WP_092344102.1

39. Nicotinate-nucleotide adenylyltransferase, EC 2.7.7.18
   ATP + H+ + Nicotinate D-ribonucleotide <=> Deamino-NAD+ + Diphosphate  (cytosol)
   Genes: WP_092349313.1

40. 5'-nucleotidase (CMP), EC 3.1.3.91
   CMP + H2O => Cytidine + Phosphate  (cytosol)
   Genes: WP_092345498.1

41. Nucleoside-triphosphatase (ITP), EC 3.6.1.5
   H2O + ITP => H+ + IDP + Phosphate  (cytosol)
   Genes: WP_092350719.1

42. Nucleoside-triphosphatase (GTP), EC 3.6.5.6
   GTP + H2O => GDP + H+ + Phosphate  (cytosol)
   Genes: WP_092350719.1

43. Nucleoside triphosphate pyrophosphorylase (gtp), EC 3.6.1.8
   GTP + H2O => GMP + H+ + Diphosphate  (cytosol)
   Genes: WP_092344257.1 or WP_092349889.1

44. Nucleoside triphosphate pyrophosphorylase (atp), EC 3.6.1.8
   ATP + H2O => AMP + H+ + Diphosphate  (cytosol)
   Genes: WP_092349889.1

45. 3',5'-cyclic-nucleotide phosphodiesterase, EC 3.1.4.53
   CAMP + H2O => AMP + H+  (cytosol)
   Genes: WP_092344229.1

46. Ribonucleoside-diphosphate reductase (ADP), EC 1.17.4.1
   ADP + Reduced thioredoxin => DADP + H2O + Oxidized thioredoxin  (cytosol)
   Genes: WP_092345321.1 or WP_092346125.1 or (WP_092344273.1 and WP_092344274.1)

47. Deoxyadenylate kinase, EC 2.7.4.3
   ATP + DAMP <=> ADP + DADP  (cytosol)
   Genes: WP_092344546.1 or WP_092349871.1

48. Nucleoside-diphosphate kinase (ATP:dADP), EC 2.7.4.6
   ATP + DADP <=> ADP + DATP  (cytosol)
   Genes: WP_092349833.1

49. Nucleoside triphosphate pyrophosphorylase (datp), EC 3.6.1.19
   DATP + H2O => DAMP + H+ + Diphosphate  (cytosol)
   Genes: WP_092349889.1

50. Ribonucleoside-diphosphate reductase (GDP), EC 1.17.4.1
   GDP + Reduced thioredoxin => DGDP + H2O + Oxidized thioredoxin  (cytosol)
   Genes: WP_092345321.1 or WP_092346125.1 or (WP_092344273.1 and WP_092344274.1)

51. Deoxyguanylate kinase (dGMP:ATP), EC 2.7.4.8
   ATP + DGMP <=> ADP + DGDP  (cytosol)
   Genes: WP_092349766.1

52. Nucleoside-diphosphate kinase (ATP:dGDP), EC 2.7.4.6
   ATP + DGDP <=> ADP + DGTP  (cytosol)
   Genes: WP_092349833.1

53. Nucleoside triphosphate pyrophosphorylase (dgtp), EC 3.6.1.19
   DGTP + H2O => DGMP + H+ + Diphosphate  (cytosol)
   Genes: WP_092344257.1 or WP_092349889.1

54. Nucleoside triphosphate tripolyhydrolase, EC 3.1.5.1
   DGTP + H2O => Deoxyguanosine + Inorganic triphosphate  (cytosol)
   Genes: WP_092348266.1

55. Ribonucleoside-diphosphate reductase (UDP), EC 1.17.4.1
   Reduced thioredoxin + UDP => DUDP + H2O + Oxidized thioredoxin  (cytosol)
   Genes: WP_092345321.1 or WP_092346125.1 or (WP_092344273.1 and WP_092344274.1)

56. Ribonucleoside triphosphate reductase  ATP, EC 1.17.4.2
   ATP + Reduced thioredoxin => DATP + H2O + Oxidized thioredoxin  (cytosol)
   Genes: WP_092344102.1

57. Ribonucleoside triphosphate reductase  GTP, EC 1.17.4.2
   GTP + Reduced thioredoxin => DGTP + H2O + Oxidized thioredoxin  (cytosol)
   Genes: WP_092344102.1

58. Xanthine phosphoribosyltransferase, EC 2.4.2.8
   5-Phospho-alpha-D-ribose 1-diphosphate + Xanthine => Diphosphate + Xanthosine 5'-phosphate  (cytosol)
   Genes: WP_092344583.1 or WP_092345101.1

Subsystem: Nucleotide Salvage Pathway